RNA processing > organelle machinery > RNA modification > C-to-U RNA editing > PPR-type RNA editing factor activities > RNA editing factor (SLG1)
Lonicera japonica, MapMan bin assignment (PLAZA 5.0)

Identifier: 16.11.3.3.4.31
Parent bin: RNA processing > organelle machinery > RNA modification > C-to-U RNA editing > PPR-type RNA editing factor activities

Genes assigned to this bin (1):
- Lj1P1042T57
